Pathway: Peroxisome - Flavobacterium indicum
KEGG pathway fin04146
Organism: Flavobacterium indicum (Prokaryotes > Bacteria > Bacteroidota > Flavobacterium)
The steps and any description are KEGG's general ones. This genome's genes are matched to them by orthology.
Class: Cellular Processes > Transport and catabolism

Peroxisomes are essential organelles that play a key role in redox signalling and lipid homeostasis. They contribute to many crucial metabolic processes such as fatty acid oxidation, biosynthesis of ether lipids and free radical detoxification. The biogenesis of peroxisomes starts with the early peroxins PEX3, PEX16 and PEX19 and proceeds via several steps. The import of membrane proteins into peroxisomes needs PEX19 for recognition, targeting and insertion via docking at PEX3. Matrix proteins in the cytosol are recognized by peroxisomal targeting signals (PTS) and transported to the docking complex at the peroxisomal membrane. Peroxisomes' deficiencies lead to severe and often fatal inherited peroxisomal disorders (PD). PDs are usually classified in two groups. The first group is disorders of peroxisome biogenesis which include Zellweger syndrome, and the second group is single peroxisomal enzyme deficiencies.

[Genes]
* fadD (KQS_04030): Long-chain-fatty-acid--CoA ligase [K01897; EC 6.2.1.3]
* mvaK (KQS_12345): Mevalonate kinase [K00869; EC 2.7.1.36]
* icd2 (KQS_04390): Monomeric isocitrate dehydrogenase, NADP-dependent [K00031; EC 1.1.1.42]
* icd1 (KQS_07990): Isocitrate dehydrogenase (NADP+) [K00031; EC 1.1.1.42]
* mvaB (KQS_03790): Hydroxymethylglutaryl-CoA lyase [K01640; EC 4.1.3.4]
* KQS_10105: Probable superoxide dismutase [K04564; EC 1.15.1.1]
* sodA (KQS_13465): Superoxide dismutase [Mn] [K04564; EC 1.15.1.1]
